One subsystem of EMBL GEMs Donghicola eburneus DSM 29127, a genome-scale metabolic model of Donghicola eburneus DSM 29127: 14 reactions and 16 genes.
The model file names no subsystems; reactions are grouped by the subsystem or pathway that their identifiers have in BiGG, VMH, KEGG or MetaCyc, so a group may be only a fragment of its pathway.

reaction | equation | compartment | EC | gene rule | PMID
Dihydrofolate reductase | 7,8-Dihydrofolate + Nicotinamide adenine dinucleotide phosphate <-> Nicotinamide adenine dinucleotide phosphate - reduced + Folate | cytosol | - | WP_072707359.1 | -
Glycolaldehyde dehydrogenase | Glycolaldehyde + H2O + Nicotinamide adenine dinucleotide -> Glycolate + 2 H+ + Nicotinamide adenine dinucleotide - reduced | cytosol | 1.2.1.21 | WP_092464972.1 | -
2-amino-4-hydroxy-6-hydroxymethyldihydropteridine diphosphokinase | ATP + 2 Amino 4 hydroxy 6 hydroxymethyl 7 8 dihydropteridine -> AMP + H+ + 2 Amino 4 hydroxy 6 hydroxymethyl 7 8 dihydropteridine diphosphate | cytosol | - | WP_072709718.1 | -
Dihydropteroate synthase | 4-Aminobenzoate + 2 Amino 4 hydroxy 6 hydroxymethyl 7 8 dihydropteridine diphosphate -> Dihydropteroate + Diphosphate | cytosol | 2.5.1.15 | WP_072706851.1 | -
5 formethyltetrahydrofolate cyclo ligase | 5-Formyltetrahydrofolate + ATP -> ADP + 5,10-Methenyltetrahydrofolate + Phosphate | cytosol | 6.3.3.2 | WP_072707430.1 | -
Methenyltetrahydrofolate cyclohydrolase | H2O + 5,10-Methenyltetrahydrofolate <-> 10-Formyltetrahydrofolate + H+ | cytosol | 3.5.4.9 | WP_072705570.1 or WP_092464948.1 | -
Formyltetrahydrofolate deformylase | 10-Formyltetrahydrofolate + H2O -> Formate + H+ + 5,6,7,8-Tetrahydrofolate | cytosol | 3.5.1.10 | WP_072707474.1 or WP_092464949.1 | -
Glycine Cleavage System | Glycine + Nicotinamide adenine dinucleotide + 5,6,7,8-Tetrahydrofolate -> CO2 + 5,10-Methylenetetrahydrofolate + Nicotinamide adenine dinucleotide - reduced + Ammonium | cytosol | 2.1.2.10 | WP_072706673.1 and WP_072706674.1 and WP_072706675.1 and WP_092464686.1 | -
Methylenetetrahydrofolate dehydrogenase (NADP) | 5,10-Methylenetetrahydrofolate + Nicotinamide adenine dinucleotide phosphate <-> 5,10-Methenyltetrahydrofolate + Nicotinamide adenine dinucleotide phosphate - reduced | cytosol | 1.5.1.5 | WP_072705570.1 or WP_092464948.1 | -
Tetrahydrofolate aminomethyltransferase | H2O + 5,10-Methenyltetrahydrofolate -> 5-Formyltetrahydrofolate + H+ | cytosol | 2.1.2.10 | WP_072705123.1 | -
5-Formyltetrahydrofolate | 5-Formyltetrahydrofolate + L-Glutamate + H+ -> 5,6,7,8-Tetrahydrofolate + N-Formyl-L-glutamate | cytosol | 2.1.2.5 | - | -
Methylenetetrahydrofolate dehydrogenase  NAD | 5,10-Methylenetetrahydrofolate + Nicotinamide adenine dinucleotide -> 5,10-Methenyltetrahydrofolate + Nicotinamide adenine dinucleotide - reduced | cytosol | 1.5.1.15 | WP_072707908.1 | -
5,10-methylenetetrahydrofolate reductase (NADH) | 2 H+ + 5,10-Methylenetetrahydrofolate + Nicotinamide adenine dinucleotide - reduced -> 5-Methyltetrahydrofolate + Nicotinamide adenine dinucleotide | cytosol | 1.5.1.20 | WP_072705578.1 | -
5,10-methylenetetrahydrofolate reductase (NADH) | H+ + 5,10-Methylenetetrahydrofolate + Nicotinamide adenine dinucleotide - reduced -> 5-Methyltetrahydrofolate + Nicotinamide adenine dinucleotide | cytosol | 1.5.1.20 | WP_072705578.1 | -

Genes: WP_072707359.1, WP_072706851.1, WP_072707430.1, WP_072707474.1, WP_092464949.1, WP_092464972.1, WP_072706673.1, WP_072706674.1, WP_072706675.1, WP_092464686.1, WP_072709718.1, WP_072705570.1, WP_092464948.1, WP_072707908.1, WP_072705578.1, WP_072705123.1

Subsystem: Folate Metabolism